# Mycolic acid biosynthesis - Flavisolibacter tropicus
KEGG pathway fla00074
Organism: Flavisolibacter tropicus (Prokaryotes > Bacteria > Bacteroidota > Flavisolibacter)
Derived from the reference map by orthology, which does not show that the pathway is active here.
Class: Metabolism > Lipid metabolism

Reactions
- Malonyl-CoA + Acyl-carrier protein => Malonyl-[acyl-carrier protein]. Malonyl-CoA + Acyl-carrier protein <=> CoA + Malonyl-[acyl-carrier protein] (R01626, EC 2.3.1.39). Catalysed by [acyl-carrier-protein] S-malonyltransferase: SY85_08200.

Other genes on the map
- SY85_11975: acyl carrier protein [K02078]
- SY85_14875: fatty acid desaturase [K03921; EC 1.14.19.2, 1.14.19.11, 1.14.19.26]
